# Styrene degradation - Acholeplasma hippikon
KEGG pathway ahk00643
Organism: Acholeplasma hippikon (Prokaryotes > Bacteria > Mycoplasmatota > Acholeplasma)
Projected from a reference pathway through KEGG orthologs, so not all of it need apply to this organism.
Only part of this genome's gene assignments is listed here.
Class: Metabolism > Xenobiotics biodegradation and metabolism

Reactions:
* 3-Vinylcatechol => 2-Hydroxy-6-oxoocta-2,4,7-trienoate. 3-Vinylcatechol + Oxygen <=> 2-Hydroxy-6-oxoocta-2,4,7-trienoate (R05404, EC 1.13.11.2). Catalysed by catechol 2,3-dioxygenase: catE (NCTC10172_00104).
